Organism: Erigeron canadensis
Source: MapMan bin assignment (PLAZA 5.0)

Subcomplex A (5):
ECA074G0013, ECA236G5009, ECA247G0566, ECA238G2185, ECA233G5235

Subcomplex B (5):
ECA246G0430, ECA246G2038, ECA233G1992, ECA232G3797, ECA240G0358

Lumen subcomplex L (5):
ECA233G1360, ECA238G2744, ECA246G0599, ECA246G2647, ECA246G3532

Electron donor-binding subcomplex E (4):
ECA233G4677 ECA240G1505 ECA246G0449 ECA247G3631

Assembly and maintenance (16):
ECA232G0121, ECA232G2859, ECA232G5021, ECA233G0165, ECA233G0264, ECA233G2077, ECA233G3001, ECA234G3680, ECA236G0685, ECA238G0215, ECA238G1078, ECA238G3848, ECA238G4035, ECA240G2388, ECA246G2094, ECA248G3228

MapMan bin: Photosynthesis > photophosphorylation > chlororespiration > NADH dehydrogenase-like (NDH) complex
Identifier: 1.1.8.1
Parent bin: Photosynthesis > photophosphorylation > chlororespiration
Child terms with annotated genes: Photosynthesis > photophosphorylation > chlororespiration > NADH dehydrogenase-like (NDH) complex > subcomplex A (5); Photosynthesis > photophosphorylation > chlororespiration > NADH dehydrogenase-like (NDH) complex > subcomplex B (5); Photosynthesis > photophosphorylation > chlororespiration > NADH dehydrogenase-like (NDH) complex > lumen subcomplex L (5); Photosynthesis > photophosphorylation > chlororespiration > NADH dehydrogenase-like (NDH) complex > electron donor-binding subcomplex E (4); Photosynthesis > photophosphorylation > chlororespiration > NADH dehydrogenase-like (NDH) complex > assembly and maintenance (16)
